Organism: Linum usitatissimum
Source: PlantRegMap
Method: promoter motif matches that lie in conserved elements or pass the FunTFBS conservation filter

Targets with a functional binding site (FunTFBS) (16):
Lus10003314.g, Lus10003578.g, Lus10003715.g, Lus10011416.g, Lus10014183.g, Lus10015766.g, Lus10016616.g, Lus10017078.g, Lus10020553.g, Lus10021928.g, Lus10025305.g, Lus10027476.g, Lus10032521.g, Lus10035819.g, Lus10036602.g, Lus10040358.g

Regulon: Lus10006491.g targets
